Organism: Pisum sativum
Source: MapMan bin assignment (PLAZA 5.0)

Genes assigned to this bin (1):
- Psat4g023560

MapMan bin: Protein modification > phosphorylation > protein serine/threonine phosphatase superfamily > PPP Fe-Zn-dependent phosphatase families > PP4-class phosphatase complex > regulatory component PP4R3
Identifier: 18.4.25.1.3.3
Parent bin: Protein modification > phosphorylation > protein serine/threonine phosphatase superfamily > PPP Fe-Zn-dependent phosphatase families > PP4-class phosphatase complex
